Cysteine biosynthesis in Aequoribacter fuscus IMCC3088

Genome GCF_009910365.1 (Gammaproteobacteria); 6 of 8 orthologous groups present.

- MET3, Sulfate adenylyltransferase small subunit (COG2046; EC 2.7.7.4): EYZ66_RS03905 (WP_009574749.1, 398 aa)
  sulfate + ATP + H(+) = adenosine 5'-phosphosulfate + diphosphate
- CysC, Adenylylsulfate kinase (COG0529; EC 2.7.1.25): EYZ66_RS03910 (WP_009574750.1, 205 aa)
  adenosine 5'-phosphosulfate + ATP = 3'-phosphoadenylyl sulfate + ADP + H(+)
- CysH, Phosphoadenylyl sulfate (PAPS) reductase (COG0175; EC 1.8.4.8): EYZ66_RS12105 (WP_160195688.1, 211 aa)
  [thioredoxin]-disulfide + sulfite + adenosine 3',5'-bisphosphate + 2 H(+) = [thioredoxin]-dithiol + 3'-phosphoadenylyl sulfate
- CysI, Sulfite reductase beta subunit (hemoprotein) (COG0155; EC 1.8.1.2): EYZ66_RS06805 (WP_009575428.1, 552 aa)
  hydrogen sulfide + 3 NADP(+) + 3 H2O = sulfite + 3 NADPH + 4 H(+)
- CysE, Serine acetyltransferase (COG1045; EC 2.3.1.30): EYZ66_RS11580 (WP_040816927.1, 191 aa), EYZ66_RS13180 (WP_009575023.1, 263 aa)
  L-serine + acetyl-CoA = O-acetyl-L-serine + CoA
- CysK, Cysteine synthase (COG0031; EC 2.5.1.47): EYZ66_RS07650 (WP_009574840.1, 297 aa)
  O-acetyl-L-serine + hydrogen sulfide = L-cysteine + acetate
Not found in this genome: CysN (COG2895), CysJ (COG0369)
